# Vitamin B6 metabolism - Cellulomonas dongxiuzhuiae
KEGG pathway cdon00750
Organism: Cellulomonas dongxiuzhuiae (Prokaryotes > Bacteria > Actinomycetota > Cellulomonas)
Projected from a reference pathway through KEGG orthologs, so not all of it need apply to this organism.
Only part of this genome's gene assignments is listed here.
Class: Metabolism > Metabolism of cofactors and vitamins

## Reactions
* 2-Oxo-3-hydroxy-4-phosphobutanoate <=> O-Phospho-4-hydroxy-L-threonine. O-Phospho-4-hydroxy-L-threonine + 2-Oxoglutarate <=> 2-Oxo-3-hydroxy-4-phosphobutanoate + L-Glutamate (R05085, EC 2.6.1.52). Catalysed by phosphoserine aminotransferase: KKR89_03850.
* Pyridoxine phosphate => Pyridoxal phosphate. Pyridoxine phosphate + Oxygen <=> Hydrogen peroxide + Pyridoxal phosphate (R00278, EC 1.4.3.5). Catalysed by pyridoxamine 5'-phosphate oxidase: KKR89_05810.
* D-Ribose 5-phosphate + D-Glyceraldehyde 3-phosphate + L-Glutamine => Pyridoxal phosphate. D-Ribose 5-phosphate + D-Glyceraldehyde 3-phosphate + L-Glutamine <=> Pyridoxal phosphate + L-Glutamate + 3 H2O + Orthophosphate (R10089, EC 4.3.3.6). Catalysed by pyridoxal 5'-phosphate synthase pdxS subunit: pdxS (KKR89_08840); pyridoxal 5'-phosphate synthase pdxT subunit: pdxT (KKR89_08850).
* O-Phospho-4-hydroxy-L-threonine => 4-Hydroxy-L-threonine. O-Phospho-4-hydroxy-L-threonine + H2O <=> 4-Hydroxy-L-threonine + Orthophosphate (R05086, EC 4.2.3.1). Catalysed by threonine synthase: KKR89_05195.
* Pyridoxal => Pyridoxal phosphate. ATP + Pyridoxal <=> ADP + Pyridoxal phosphate (R00174, EC 2.7.1.35). Catalysed by pyridoxine kinase: thiD (KKR89_14095).
* Pyridoxine <=> Pyridoxal. Pyridoxine + Oxygen <=> Pyridoxal + Hydrogen peroxide (R01711, EC 1.4.3.5). Catalysed by pyridoxamine 5'-phosphate oxidase: KKR89_05810.
* Pyridoxine => Pyridoxine phosphate. ATP + Pyridoxine <=> ADP + Pyridoxine phosphate (R01909, EC 2.7.1.35). Catalysed by pyridoxine kinase: thiD.
* Pyridoxamine phosphate => Pyridoxal phosphate. Pyridoxamine phosphate + H2O + Oxygen <=> Pyridoxal phosphate + Ammonia + Hydrogen peroxide (R00277, EC 1.4.3.5). Catalysed by pyridoxamine 5'-phosphate oxidase: KKR89_05810.
* Pyridoxamine <=> Pyridoxal. Pyridoxamine + H2O + Oxygen <=> Pyridoxal + Ammonia + Hydrogen peroxide (R01710, EC 1.4.3.5). Catalysed by pyridoxamine 5'-phosphate oxidase: KKR89_05810.
* Pyridoxamine => Pyridoxamine phosphate. ATP + Pyridoxamine <=> ADP + Pyridoxamine phosphate (R02493, EC 2.7.1.35). Catalysed by pyridoxine kinase: thiD.

## Modules complete in this genome
* Pyridoxal phosphate biosynthesis, R5P + glyceraldehyde-3P + glutamine => pyridoxal-P (M00916)
